Organism: Methylomonas koyamae. Proteins placed by automatic annotation (unreviewed entries).

Sub-pathway: CDP-diacylglycerol from sn-glycerol 3-phosphate
Step 3 of 3: phosphatidate cytidylyltransferase (EC 2.7.7.41). Genes: A1355_10395 (A0A177NG29)
  a 1,2-diacyl-sn-glycero-3-phosphate + CTP + H(+) = a CDP-1,2-diacyl-sn-glycerol + diphosphate [RHEA:16229]

Pathway: CDP-diacylglycerol biosynthesis (phospholipid metabolism) in Methylomonas koyamae.
